Pathway: alpha-Linolenic acid metabolism - Burkholderia ubonensis
KEGG pathway bub00592
Organism: Burkholderia ubonensis (Prokaryotes > Bacteria > Betaproteobacteria > Burkholderia)
The steps and any description are KEGG's general ones. This genome's genes are matched to them by orthology.
Class: Metabolism > Lipid metabolism

Reactions:
- 3-Oxo-OPC8-CoA => OPC6-CoA. OPC6-CoA + Acetyl-CoA <=> CoA + 3-Oxo-OPC8-CoA (R07891, EC 2.3.1.16). Catalysed by acetyl-CoA acyltransferase: BW23_2175, BW23_3087.
- 3-Oxo-OPC6-CoA => OPC4-CoA. OPC4-CoA + Acetyl-CoA <=> CoA + 3-Oxo-OPC6-CoA (R07895, EC 2.3.1.16). Catalysed by acetyl-CoA acyltransferase: BW23_2175, BW23_3087.
- 3-Oxo-OPC4-CoA => (+)-7-Isojasmonic acid CoA. (+)-7-Isojasmonic acid CoA + Acetyl-CoA <=> CoA + 3-Oxo-OPC4-CoA (R07899, EC 2.3.1.16). Catalysed by acetyl-CoA acyltransferase: BW23_2175, BW23_3087.

Compounds on the reference map, across all species:
Phosphatidylcholine; (9S,13S,15Z)-12-Oxophyto-10,15-dienoate; (9Z,15Z)-(13S)-12,13-Epoxyoctadeca-9,11,15-trienoic acid; (9S,13S,15Z)-12-Oxo-10,11-dihydrophyto-15-enoate; 13(S)-HPOT; (9Z,12Z,15Z)-Octadecatrienoic acid; (-)-Jasmonic acid; 3-Hexenol; Methyl jasmonate; Stearidonic acid; Traumatic acid; Traumatin; 3-Hexenal; 12-Oxo-9(Z)-dodecenoic acid; 13(S)-HOT; (+)-7-Isojasmonic acid; (+)-7-Isomethyljasmonate; Etherolenic acid; Colnelenic acid; 9(S)-HPOT; 9-Oxononanoic acid; 3,6-Nonadienal; 9,10-EOT; 10-OPDA; 9(S)-HOT; OPC8-CoA; trans-2-Enoyl-OPC8-CoA; 3-Oxo-OPC8-CoA; OPC6-CoA; trans-2-Enoyl-OPC6-CoA; 3-Oxo-OPC6-CoA; OPC4-CoA; trans-2-Enoyl-OPC4-CoA; 3-Oxo-OPC4-CoA; (+)-7-Isojasmonic acid CoA; 2(R)-HPOT; 2(R)-HOT; Heptadecatrienal; Norlinolenic acid; Volicitin; 17-Hydroxylinolenic acid; (3Z)-Hex-3-en-1-yl acetate; 9-Hydroxy-12-oxo-10(E),15(Z)-octadecadienoic acid; 9-Hydroxy-12-oxo-15(Z)-octadecenoic acid
